DUMP biosynthesis in Phormidium nigroviride PCC 7112

Class: Pyrimidine metabolism. Proteins placed by automatic annotation (unreviewed entries).

Sub-pathway: dUMP from dCTP (dUTP route)
Step 2 of 2: dUTP diphosphatase (EC 3.6.1.23). Genes: dut (Osc7112_5224, K9VPJ6)
  dUTP + H2O = dUMP + diphosphate + H(+) [RHEA:10248]
